A KEGG organism pathway
Organism: Numenius arquata (Eurasian curlew) (Eukaryotes > Animals > Birds > other Neoaves)
Projected from a reference pathway through KEGG orthologs, so not all of it need apply to this organism.
Only part of this genome's gene assignments is listed here.

## Interactions and regulation (reference wiring, genes placed by orthology)
  Key: -> activation, -| inhibition, => induced expression, =| repressed expression, --- binding, -+- dissociation, ..> indirect effect, -/- lost interaction, ... state change.
  TPM4 --- ACTC1
  ACTC1 --- MYL2 group (MYL2, MYL3, 141478755 [MYH6_7], 141474896 [MYL4])
  ACTC1 -+- MYL2 group

## Genes
  UQCRC1 (141468035): ubiquinol-cytochrome c reductase core subunit 1 [K00414]
  UQCRC2 (141471659): ubiquinol-cytochrome c reductase core subunit 2 [K00415]
  UQCRH (141467631): ubiquinol-cytochrome c reductase subunit 6 [K00416]
  UQCRQ (141470359): ubiquinol-cytochrome c reductase subunit 8 [K00418]
  UQCR10 (141472550): ubiquinol-cytochrome c reductase subunit 9 [K00419]
  UQCR11 (141475554): ubiquinol-cytochrome c reductase subunit 10 [K00420]
  ASPH (141463683): aspartate beta-hydroxylase [K00476; EC 1.14.11.16]
  FXYD2 (141474428): sodium/potassium-transporting ATPase subunit gamma (FXYD domain-containing ion transport regulator 2) [K01538]
  ATP1B4 (141464411): sodium/potassium-transporting ATPase subunit beta [K01540]
  ATP1B3 (141468303): sodium/potassium-transporting ATPase subunit beta [K01540]
  ATP1B1 (141473213): sodium/potassium-transporting ATPase subunit beta [K01540]
  COX4I1 (141471420): cytochrome c oxidase subunit 4 [K02263]
  COX5A (141470179): cytochrome c oxidase subunit 5a [K02264]
  COX5B (141475803): cytochrome c oxidase subunit 5b [K02265]
  COX6A1 (141472535): cytochrome c oxidase subunit 6a [K02266]
  COX6C (141463288): cytochrome c oxidase subunit 6c [K02268]
  COX7A2 (141466746): cytochrome c oxidase subunit 7a [K02270]
  COX7A2L (141478992): cytochrome c oxidase subunit 7a [K02270]
  COX7B (141464866): cytochrome c oxidase subunit 7b [K02271]
  COX7C (141477445): cytochrome c oxidase subunit 7c [K02272]
  CACNA1C (141474248): voltage-dependent calcium channel L type alpha-1C [K04850]
  CACNA1D (141467095): voltage-dependent calcium channel L type alpha-1D [K04851]
  CACNA1S (141475242): voltage-dependent calcium channel L type alpha-1S [K04857]
  CACNA2D1 (141462476): voltage-dependent calcium channel alpha-2/delta-1 [K04858]
  CACNA2D2 (141467514): voltage-dependent calcium channel alpha-2/delta-2 [K04859]
  CACNA2D3 (141467169): voltage-dependent calcium channel alpha-2/delta-3 [K04860]
  CACNG1 (141472912): voltage-dependent calcium channel gamma-1 [K04866]
  CACNG3 (141471816): voltage-dependent calcium channel gamma-3 [K04868]
  CACNG4 (141472884): voltage-dependent calcium channel gamma-4 [K04869]
  CACNG5 (141472945): voltage-dependent calcium channel gamma-5 [K04870]
  RYR2 (141462620): ryanodine receptor 2 [K04962]
  SLC9A1 (141474308): solute carrier family 9 (sodium/hydrogen exchanger), member 1 [K05742]
  SLC8A3 (141465431): solute carrier family 8 (sodium/calcium exchanger) [K05849]
  SLC8A1 (141466918): solute carrier family 8 (sodium/calcium exchanger) [K05849]
  SLC8A2 (141478960): solute carrier family 8 (sodium/calcium exchanger) [K05849]
  ATP2A2 (141472417): P-type Ca2+ transporter type 2A [K05853; EC 7.2.2.10]
  ATP2A3 (141473122): P-type Ca2+ transporter type 2A [K05853; EC 7.2.2.10]
  MYL2 (141472663): myosin regulatory light chain 2 [K10351]
  TPM4 (141475296): tropomyosin 4 [K10375]
  SLC9A6 (141464457): solute carrier family 9 (sodium/hydrogen exchanger), member 6/7 [K12041]
  SLC9A7 (141479599): solute carrier family 9 (sodium/hydrogen exchanger), member 6/7 [K12041]
  ACTC1 (141465400): actin, alpha cardiac muscle [K12314]
  MYL3 (141470760): myosin light chain 3 [K12749]
  141474896: myosin light chain 4 [K12750]
  141478755: myosin heavy chain 6/7 [K17751]
  TRDN (141466892): triadin [K23449]

Name of this pathway: Cardiac muscle contraction - Numenius arquata (Eurasian curlew)
KEGG pathway narq04260
Class: Organismal Systems > Circulatory system
